One subsystem of ecModel_batch (Yeast-Species-GEMs, ec_Lachancea_fermentati_GEM), a genome-scale metabolic model of Lachancea fermentati: 14 reactions and 13 genes.

- ATP + L-glutamate + tRNA(Glu) -> AMP + diphosphate + Glu-tRNA(Glu) in the cytoplasm. glutamyl-tRNA synthetase (EC 6.1.1.17), encoded by GUS1 [A0A1G4MGI7_LACFM].
- ATP + L-glutamate + tRNA(Glu) -> AMP + diphosphate + Glu-tRNA(Glu) in the mitochondrion. glutamyl-tRNA synthetase (EC 6.1.1.17), encoded by MSE1 [A0A1G4MBX2_LACFM].
- H+ [mitochondrion] + L-glycine [mitochondrion] + succinyl-CoA [mitochondrion] + 0.00042215 prot_A0A1G4MJK8 [cytoplasm] -> 5-aminolevulinate [mitochondrion] + CO2 [mitochondrion] + CoA [mitochondrion]. 5-aminolevulinate synthase (No1), encoded by HEM1 [A0A1G4MJK8_LACFM].
- 2 5-aminolevulinate + 1.7253e-05 prot_A0A1G4MAT2 -> H+ + 2 H2O + porphobilinogen in the cytoplasm. porphobilinogen synthase (No1), encoded by HEM2 [A0A1G4MAT2_LACFM].
- H2O + 4 porphobilinogen -> 4 ammonium + preuroporphyrinogen in the cytoplasm. hydroxymethylbilane synthase (EC 2.5.1.61), encoded by HEM3 [A0A1G4MJI6_LACFM].
- preuroporphyrinogen -> H2O + uroporphyrinogen III in the cytoplasm. uroporphyrinogen-III synthase (EC 4.2.1.75), encoded by HEM4 [A0A1G4MDG3_LACFM].
- 2 S-adenosyl-L-methionine + uroporphyrinogen III -> H+ + precorrin-2 + 2 S-adenosyl-L-homocysteine in the cytoplasm. uroporphyrinogen methyltransferase (EC 2.1.1.107), encoded by MET1 [A0A1G4ME89_LACFM].
- NAD + precorrin-2 -> H+ + NADH + sirohydrochlorin in the cytoplasm. sirohydrochlorin dehydrogenase (EC 1.3.1.76, 4.99.1.4), encoded by MET8 [A0A1G4M9P4_LACFM].
- iron(2+) + sirohydrochlorin -> 3 H+ + siroheme in the cytoplasm. sirohydrochlorin ferrochetalase (EC 1.3.1.76, 4.99.1.4), encoded by MET8 [A0A1G4M9P4_LACFM].
- 4 H+ + uroporphyrinogen III + 0.00087627 prot_A0A1G4MCQ2 -> 4 CO2 + coproporphyrinogen III in the cytoplasm. uroporphyrinogen decarboxylase (uroporphyrinogen III) (No1), encoded by HEM12 [A0A1G4MCQ2_LACFM].
- coproporphyrinogen III + 2 H+ + oxygen -> 2 CO2 + 2 H2O + protoporphyrinogen in the cytoplasm. coproporphyrinogen oxidase (O2 required) (EC 1.3.3.3), encoded by HEM13 [A0A1G4MCW8_LACFM].
- 3 oxygen [mitochondrion] + 2 protoporphyrinogen [mitochondrion] + 4.6296e-05 prot_A0A1G4MF70 [cytoplasm] -> 6 H2O [mitochondrion] + 2 protoporphyrin [mitochondrion]. protoporphyrinogen oxidase (No1), encoded by HEM14 [A0A1G4MF70_LACFM].
- iron(2+) [mitochondrion] + protoporphyrin [mitochondrion] + 0.00092593 prot_A0A1G4M9T0 [cytoplasm] -> ferroheme b [mitochondrion] + 2 H+ [mitochondrion]. ferrochelatase (No1), encoded by HEM15 [A0A1G4M9T0_LACFM].
- farnesyl diphosphate [mitochondrion] + ferroheme b [mitochondrion] + H2O [mitochondrion] + 8.4175e-05 prot_A0A1G4MHF5 [cytoplasm] -> diphosphate [mitochondrion] + heme o [mitochondrion]. Heme O synthase (No1), encoded by COX10 [A0A1G4MHF5_LACFM].

Genes: HEM13, GUS1, MSE1, HEM3, MET8, MET1, HEM4, HEM1, HEM15, COX10, HEM2, HEM14, HEM12

Subsystem: Porphyrin and chlorophyll metabolism